Oxidative phosphorylation - Lutaonella thermophila JCM 15069
KEGG pathway ltp00190
Organism: Lutaonella thermophila JCM 15069
Genes are placed on KEGG's reference pathway by orthology. The organism may not use every step.
Only part of this genome's gene assignments is listed here.
Class: Metabolism > Energy metabolism

## Genes
  ppk1 (JCM15069_13660): polyphosphate kinase [K00937; EC 2.7.4.1]
  atpA (JCM15069_05300): F-type H+/Na+-transporting ATPase subunit alpha [K02111; EC 7.1.2.2, 7.2.2.1]
  atpC (JCM15069_07550): F-type H+-transporting ATPase subunit epsilon [K02114]
